# Trim46
Organism: Rattus norvegicus (translated from human by orthology)
Evidence: text mining, prediction, high-throughput screens or automatic expansion of pathway diagrams; not curated as such by hand
Identifier: A0A0G2JXN2
Protein name: Tripartite motif-containing protein 46

Text-mined or predicted regulation:
Transcription factors without a cited paper, each regulates transcription of Trim46: A0A8I5ZMQ8 [ENCODE-proximal, PAZAR, DoRothEA confidence D]; A6KC47, Egr1, Esr1, Foxa1, Foxp1, Hnf4a, Tfap2c [PAZAR, DoRothEA confidence D]; Ets1 [HOCOMOCO, PAZAR, DoRothEA confidence C]; Rad21 [ENCODE-proximal]